Organism: Secale cereale
Source: MapMan bin assignment (PLAZA 5.0)

Arginine decarboxylase (6):
GWHGASIY041594, GWHGASIY041592, GWHGASIY022794, GWHGASIY022344, GWHGASIY022801, GWHGASIY005835

Agmatine iminohydrolase (2):
GWHGASIY009217, GWHGASIY025964

N-carbamoylputrescine amidohydrolase (1):
GWHGASIY024163

MapMan bin: Polyamine metabolism > putrescine biosynthesis > plastidial/nuclear pathway
Identifier: 8.1.1
Parent bin: Polyamine metabolism > putrescine biosynthesis
Child terms with annotated genes: Polyamine metabolism > putrescine biosynthesis > plastidial/nuclear pathway > arginine decarboxylase (6); Polyamine metabolism > putrescine biosynthesis > plastidial/nuclear pathway > agmatine iminohydrolase (2); Polyamine metabolism > putrescine biosynthesis > plastidial/nuclear pathway > N-carbamoylputrescine amidohydrolase (1)
